Glycerolipid metabolism - Streptomyces decoyicus
KEGG pathway sdw00561
Organism: Streptomyces decoyicus (Prokaryotes > Bacteria > Actinomycetota > Streptomyces)
Genes are placed on KEGG's reference pathway by orthology. The organism may not use every step.
Class: Metabolism > Lipid metabolism

## Reactions
* 1-Acyl-sn-glycerol 3-phosphate => Phosphatidate. Phosphatidate + CoA <=> 1-Acyl-sn-glycerol 3-phosphate + Acyl-CoA (R02241, EC 2.3.1.51). Catalysed by 1-acyl-sn-glycerol-3-phosphate acyltransferase: K7C20_34245, K7C20_06625, K7C20_08230, K7C20_10085, K7C20_15020.
* sn-Glycerol 3-phosphate => Glycerol. sn-Glycerol 3-phosphate + H2O <=> Glycerol + Orthophosphate (R00841, EC 3.1.3.21). Catalysed by glycerol-1-phosphatase: K7C20_08400.
* Glycerol => sn-Glycerol 3-phosphate. ATP + Glycerol <=> ADP + sn-Glycerol 3-phosphate (R00847, EC 2.7.1.30). Catalysed by glycerol kinase: glpK (K7C20_00505), glpK (K7C20_04385), glpK (K7C20_07130).
* Digalactosyl-diacylglycerol => 1,2-Diacyl-3-beta-D-galactosyl-sn-glycerol. Digalactosyl-diacylglycerol + H2O <=> 1,2-Diacyl-3-beta-D-galactosyl-sn-glycerol + D-Galactose (R04470, EC 3.2.1.22). Catalysed by alpha-galactosidase: K7C20_28635, K7C20_31425, K7C20_04635, K7C20_05585.
* Glycerone => Glycerone phosphate. Phosphoenolpyruvate + Glycerone <=> Pyruvate + Glycerone phosphate (R01012, EC 2.7.1.121). Catalysed by phosphoenolpyruvate---glycerone phosphotransferase subunit DhaK: dhaK (K7C20_05180); phosphoenolpyruvate---glycerone phosphotransferase subunit DhaL: dhaL (K7C20_05185); phosphoenolpyruvate---glycerone phosphotransferase subunit DhaM: K7C20_05190.
* D-Glyceraldehyde <=> D-Glycerate. D-Glyceraldehyde + NAD+ + H2O <=> D-Glycerate + NADH + H+ (R01752, EC 1.2.1.3). Catalysed by aldehyde dehydrogenase (NAD+): K7C20_20815, K7C20_23340, K7C20_30245, K7C20_07510, K7C20_11145.
* D-Glycerate => 2-Phospho-D-glycerate. D-Glycerate + ATP <=> 2-Phospho-D-glycerate + ADP (R08572, EC 2.7.1.165). Catalysed by glycerate 2-kinase: K7C20_30065.
* Glycerol <=> D-Glyceraldehyde. Glycerol + NADP+ <=> D-Glyceraldehyde + NADPH + H+ (R01041, EC 1.1.1.2). Catalysed by alcohol dehydrogenase (NADP+): K7C20_20080, K7C20_35730.
